Organism: Micromonospora violae. Proteins placed by automatic annotation (unreviewed entries).

Member: molybdopterin molybdotransferase (EC 2.10.1.1). Genes: EV382_5057 (A0A4Q7UK29), EV382_5821 (A0A4Q7URI2)
  adenylyl-molybdopterin + molybdate = Mo-molybdopterin + AMP + H(+) [RHEA:35047]
Member: GTP 3',8-cyclase (EC 4.1.99.22). Genes: moaA (EV382_5044, A0A4Q7UJQ3)
  GTP + AH2 + S-adenosyl-L-methionine = (8S)-3',8-cyclo-7,8-dihydroguanosine 5'-triphosphate + 5'-deoxyadenosine + L-methionine + A + H(+) [RHEA:49576]
Member: cyclic pyranopterin monophosphate synthase (EC 4.6.1.17). Genes: moaC (EV382_5059, A0A4Q7UJU4)
  (8S)-3',8-cyclo-7,8-dihydroguanosine 5'-triphosphate = cyclic pyranopterin phosphate + diphosphate [RHEA:49580]

Pathway: molybdopterin biosynthesis (cofactor biosynthesis) in Micromonospora violae.
